Organism: Trichuris muris. Proteins placed by automatic annotation (unreviewed entries).

Member: heparosan-N-sulfate-glucuronate 5-epimerase (EC 5.1.3.17). Genes: A0A5S6Q8W2
  [heparosan-N-sulfate](n) = [heparan-N-sulfate](n) [RHEA:20197]
Other members. Genes: A0A5S6QUI1

Pathway: heparin biosynthesis (glycan metabolism) in Trichuris muris.
